Pathway: Fructose and mannose metabolism - Mariniflexile litorale
KEGG pathway mlil00051
Organism: Mariniflexile litorale (Prokaryotes > Bacteria > Bacteroidota > Mariniflexile)
Genes are placed on KEGG's reference pathway by orthology. The organism may not use every step.
Only part of this genome's gene assignments is listed here.
Class: Metabolism > Carbohydrate metabolism

## GDP-Man biosynthesis, Fru-6P => GDP-Man (module M01000, complete in this genome)
Step 1: D-Fructose 6-phosphate <=> D-Mannose 6-phosphate. D-Mannose 6-phosphate <=> D-Fructose 6-phosphate (R00772, EC 5.3.1.8). Catalysed by mannose-6-phosphate isomerase: QLS71_012050.
Step 2: D-Mannose 6-phosphate <=> D-Mannose 1-phosphate (R01818, EC 5.4.2.8). Catalysed by phosphomannomutase: glmM (QLS71_015715).
Step 3: D-Mannose 1-phosphate => GDP-mannose. GTP + D-Mannose 1-phosphate <=> Diphosphate + GDP-mannose (R00885, EC 2.7.7.13). Catalysed by mannose-1-phosphate guanylyltransferase: QLS71_010015.

## Further reactions
* D-Fructose => D-Fructose 6-phosphate. ATP + D-Fructose <=> ADP + D-Fructose 6-phosphate (R00760, EC 2.7.1.4). Catalysed by fructokinase: QLS71_001095, QLS71_017505.
* D-Fructose 6-phosphate => D-Fructose 1,6-bisphosphate. ATP + D-Fructose 6-phosphate <=> ADP + D-Fructose 1,6-bisphosphate (R00756, EC 2.7.1.11). Catalysed by 6-phosphofructokinase 1: pfkA (QLS71_015100).
* D-Fructose 1,6-bisphosphate => D-Fructose 6-phosphate. D-Fructose 1,6-bisphosphate + H2O <=> D-Fructose 6-phosphate + Orthophosphate (R00762, EC 3.1.3.11). Catalysed by fructose-1,6-bisphosphatase I: fbp (QLS71_008130).
* D-Fructose 1,6-bisphosphate <=> D-Glyceraldehyde 3-phosphate. D-Fructose 1,6-bisphosphate <=> Glycerone phosphate + D-Glyceraldehyde 3-phosphate (R01068, EC 4.1.2.13). Catalysed by fructose-bisphosphate aldolase, class II: fbaA (QLS71_003515).
* D-Glyceraldehyde 3-phosphate <=> Glycerone phosphate (R01015, EC 5.3.1.1). Catalysed by triosephosphate isomerase (TIM): tpiA (QLS71_011645).
* D-Fructose 1-phosphate <=> Glycerone phosphate + D-Glyceraldehyde (R02568, EC 4.1.2.13). Catalysed by fructose-bisphosphate aldolase, class II: fbaA.
* GDP-mannose => GDP-D-mannuronate. GDP-mannose + H2O + 2 NAD+ <=> GDP-D-mannuronate + 2 NADH + 2 H+ (R00880, EC 1.1.1.132). Catalysed by GDP-mannose 6-dehydrogenase: QLS71_002625.
* 1,4-beta-D-Mannan => D-Mannose. 1,4-beta-D-Mannan + (n-1) H2O <=> n D-Mannose (R01332, EC 3.2.1.78). Catalysed by mannan endo-1,4-beta-mannosidase: QLS71_015960.
* Fructan => D-Fructose. Fructan(n+1) + H2O <=> D-Fructose + Fructan(n) (R00879, EC 3.2.1.80). Catalysed by fructan beta-fructosidase: QLS71_017520.
* L-Rhamnose <=> L-Rhamnulose (R02437, EC 5.3.1.14). Catalysed by L-rhamnose isomerase / sugar isomerase: QLS71_012095.
* alpha-D-Glucose <=> D-Fructose (R00878, EC 5.3.1.5). Catalysed by xylose isomerase: xylA (QLS71_004840).
* L-Fucose <=> L-Fuculose (R03163, EC 5.3.1.25, 5.3.1.3). Catalysed by L-fucose/D-arabinose isomerase: QLS71_010430.
* D-Allose 6-phosphate <=> D-Allulose 6-phosphate (R09030, EC 5.3.1.6). Catalysed by ribose 5-phosphate isomerase B: QLS71_007045.
* L-Fucono-1,5-lactone => L-Fuconate. L-Fucono-1,5-lactone + H2O <=> L-Fuconate (R10689, EC 3.1.1.120). Catalysed by L-fucono-1,5-lactonase: QLS71_012015.
* beta-L-Fucopyranose => L-Fucono-1,5-lactone. beta-L-Fucopyranose + NADP+ <=> L-Fucono-1,5-lactone + NADPH + H+ (R13105, EC 1.1.1.435). Catalysed by L-fucose dehydrogenase: QLS71_009585, QLS71_012020.
* Mannitol <=> D-Fructose. Mannitol + NAD+ <=> D-Fructose + NADH + H+ (R00868, EC 1.1.1.67). Catalysed by mannitol 2-dehydrogenase: QLS71_001090, QLS71_001105.

## Other genes on the map
* QLS71_012030: L-rhamnose mutarotase [K29028; EC 5.1.3.29]

## Modules complete in this genome
* GDP-Man biosynthesis, Fru-6P => GDP-Man (M01000)
